Organism: Oryza sativa Japonica Group
Source: MapMan bin assignment (MapMan store resource 541)

Component (2):
- LOC107275726 (autophagy-related protein 9)
- LOC4332250 (autophagy-related protein 9)

Component ATG2 (1):
LOC4340716

Component ATG18 (7):
- LOC4325192 (autophagy-related protein 18d)
- LOC4326829 (autophagy-related protein 18a)
- LOC4327051 (autophagy-related protein 18f)
- LOC4337929 (autophagy-related protein 18d)
- LOC4330978 (autophagy-related protein 18b)
- LOC_Os07g47410
- LOC4338754 (autophagy-related protein 18h)

MapMan bin: Protein homeostasis > autophagy > phagophore expansion > membrane shuttling > ATG9-2-18 membrane-recruiting complex
Identifier: 19.3.3.5.1
Parent bin: Protein homeostasis > autophagy > phagophore expansion > membrane shuttling
Child terms with annotated genes: Protein homeostasis > autophagy > phagophore expansion > membrane shuttling > ATG9-2-18 membrane-recruiting complex > component ATG9 (2); Protein homeostasis > autophagy > phagophore expansion > membrane shuttling > ATG9-2-18 membrane-recruiting complex > component ATG2 (1); Protein homeostasis > autophagy > phagophore expansion > membrane shuttling > ATG9-2-18 membrane-recruiting complex > component ATG18 (7)
